MapMan bin: Protein homeostasis > ubiquitin-proteasome system > membrane-associated protein degradation
Species: Carpinus fangiana
Database: MapMan bin assignment (PLAZA 5.0)
Identifier: 19.2.4
Parent bin: Protein homeostasis > ubiquitin-proteasome system
Child terms with annotated genes: Protein homeostasis > ubiquitin-proteasome system > membrane-associated protein degradation > CDC48-NPL4-UFD1 chaperone complex (8); Protein homeostasis > ubiquitin-proteasome system > membrane-associated protein degradation > ER-associated protein degradation (ERAD) (27); Protein homeostasis > ubiquitin-proteasome system > membrane-associated protein degradation > chloroplast-associated protein degradation (CHLORAD) (2); Protein homeostasis > ubiquitin-proteasome system > membrane-associated protein degradation > lipid droplet-associated protein degradation (LDAD) (1); Protein homeostasis > ubiquitin-proteasome system > membrane-associated protein degradation > inner nuclear membrane-associated protein degradation (INMAD) (2)

Protein homeostasis > ubiquitin-proteasome system > membrane-associated protein degradation > CDC48-NPL4-UFD1 chaperone complex (8):
- Cfa006054
- Cfa008871
- Cfa010348
- Cfa017590
- Cfa020148
- Cfa022246
- Cfa023837
- Cfa026503

Protein homeostasis > ubiquitin-proteasome system > membrane-associated protein degradation > ER-associated protein degradation (ERAD) (27):
- Cfa002261
- Cfa007277
- Cfa006446
- Cfa004975
- Cfa009447
- Cfa024351
- Cfa016939
- Cfa018605
- Cfa023312
- Cfa004170
- Cfa023117
- Cfa012684
- Cfa023725
- Cfa007620
- Cfa005350
- Cfa015874
- Cfa013448
- Cfa023392
- Cfa000243
- Cfa027061
- Cfa007067
- Cfa007930
- Cfa019652
- Cfa013566
- Cfa022177
- Cfa001497
- Cfa026088

Protein homeostasis > ubiquitin-proteasome system > membrane-associated protein degradation > chloroplast-associated protein degradation (CHLORAD) (2):
- Cfa006095
- Cfa010184

Protein homeostasis > ubiquitin-proteasome system > membrane-associated protein degradation > lipid droplet-associated protein degradation (LDAD) (1):
Cfa011942

Protein homeostasis > ubiquitin-proteasome system > membrane-associated protein degradation > inner nuclear membrane-associated protein degradation (INMAD) (2):
- Cfa000161
- Cfa014328
